Organism: Trinickia symbiotica. Proteins placed by automatic annotation (unreviewed entries).

Member: glycerol-3-phosphate dehydrogenase [NAD(P)(+)] (EC 1.1.1.94); glycerol-3-phosphate dehydrogenase (NAD(+)) (EC 1.1.1.8). Genes: gpsA (C0Z20_13375, A0A2N7X3W4)
  sn-glycerol 3-phosphate + NAD(+) = dihydroxyacetone phosphate + NADH + H(+) [RHEA:11092]
  sn-glycerol 3-phosphate + NADP(+) = dihydroxyacetone phosphate + NADPH + H(+) [RHEA:11096]

Pathway: glycerophospholipid metabolism (membrane lipid metabolism) in Trinickia symbiotica.
